A KEGG organism pathway
Organism: Drosophila arizonae (Eukaryotes > Animals > Insects > Diptera)
Derived from the reference map by orthology, which does not show that the pathway is active here.

Reaction sequence 1
Step 1: L-Glutamate => 4-Aminobutanoate. L-Glutamate <=> 4-Aminobutanoate + CO2 (R00261, EC 4.1.1.15). Catalysed by glutamate decarboxylase: Gad1 (108613399).
Step 2: 4-Aminobutanoate <=> Succinate semialdehyde. 4-Aminobutanoate + 2-Oxoglutarate <=> Succinate semialdehyde + L-Glutamate (R01648, EC 2.6.1.19). Catalysed by 4-aminobutyrate aminotransferase / (S)-3-amino-2-methylpropionate transaminase: Gabat (108620452).
Step 3: Succinate semialdehyde => Succinate. Succinate semialdehyde + NAD+ + H2O <=> Succinate + NADH + H+ (R00713, EC 1.2.1.24). Catalysed by succinate-semialdehyde dehydrogenase: Ssadh (108621900).

Reaction sequence 2 (genes listed for only part of it)
Step 1: Acetyl-CoA <=> Acetoacetyl-CoA. 2 Acetyl-CoA <=> CoA + Acetoacetyl-CoA (R00238, EC 2.3.1.9). Catalysed by acetyl-CoA C-acetyltransferase: Acat2 (108613855), Acat1 (108618284).
Step 2: Acetoacetyl-CoA + Acetyl-CoA => (S)-3-Hydroxy-3-methylglutaryl-CoA. (S)-3-Hydroxy-3-methylglutaryl-CoA + CoA <=> Acetyl-CoA + H2O + Acetoacetyl-CoA (R01978, EC 2.3.3.10). Catalysed by hydroxymethylglutaryl-CoA synthase: Hmgs (108616660).
Step 3: (S)-3-Hydroxy-3-methylglutaryl-CoA => Acetoacetate + Acetyl-CoA. (S)-3-Hydroxy-3-methylglutaryl-CoA <=> Acetyl-CoA + Acetoacetate (R01360, EC 4.1.3.4). Catalysed by hydroxymethylglutaryl-CoA lyase: Hmgcl (108610819).
Step 4: Acetoacetate <=> (R)-3-Hydroxybutanoate. (R)-3-Hydroxybutanoate + NAD+ <=> Acetoacetate + NADH + H+ (R01361, EC 1.1.1.30). Catalysed by 3-hydroxybutyrate dehydrogenase: 108619717.
Step 5: From the product of step 3: Acetoacetate => Acetone. Reaction R01366. No gene is listed for this step.

Further reactions
Acetoacetate <=> Acetoacetyl-CoA. Succinyl-CoA + Acetoacetate <=> Succinate + Acetoacetyl-CoA (R00410, EC 2.8.3.5). Catalysed by 3-oxoacid CoA-transferase: SCOT (108613468).
Butanoyl-CoA => Crotonoyl-CoA. Butanoyl-CoA + FAD <=> FADH2 + Crotonoyl-CoA (R01175, EC 1.3.8.1). Catalysed by butyryl-CoA dehydrogenase: 108608621, Arc42 (108614461).
Crotonoyl-CoA <=> (S)-3-Hydroxybutanoyl-CoA. (S)-3-Hydroxybutanoyl-CoA <=> Crotonoyl-CoA + H2O (R03026, EC 4.2.1.17). Catalysed by enoyl-CoA hydratase: Echs1 (108616337); enoyl-CoA hydratase / long-chain 3-hydroxyacyl-CoA dehydrogenase: Mtpalpha (108610802).
2-Oxoglutarate => 2-Hydroxyglutarate. 2-Hydroxyglutarate + FAD <=> 2-Oxoglutarate + FADH2 (R03534, EC 1.1.99.2). Catalysed by 2-hydroxyglutarate dehydrogenase: L2HGDH (108611749).

The pathway described above: Butanoate metabolism - Drosophila arizonae
KEGG pathway daz00650
Class: Metabolism > Carbohydrate metabolism

Modules complete in this genome
GABA (gamma-Aminobutyrate) shunt (M00027)
